Organism: Coffea canephora

Inferred computationally, by protein orthology, from the curated rice pathway; names of forms and residue numbers follow that pathway's proteins.

Steps (the source gives no order; links and order are inferred where one step's product is used by another):

(1) beta-carotene [plastid stroma]->9-cis-beta-carotene [plastid stroma]
Reaction: beta-carotene → 9-cis-beta-carotene
Takes place in: plastid stroma
Catalysed by: GSCOC_T00016128001, cis-trans isomerase activity (EC 5.2)
Leads to: step 2

(2) 9-cis-beta-carotene [plastid stroma]->9-cis-10'-apo-beta-carotenal [plastid stroma]
Reaction: 9-cis-beta-carotene + O2 → 9-cis-10'-apo-beta-carotenal + beta-ionone
Takes place in: plastid stroma
Catalysed by: GSCOC_T00028846001, oxidoreductase activity, acting on single donors with incorporation of molecular oxygen, incorporation of two atoms of oxygen (EC 1.13.11)
Leads to: step 3

(3) 9-cis-10'-apo-beta-carotenal [plastid stroma]->(2E,4E,6E)-7-hydroxy-4-methylhepta-2,4,6-trienal [plastid stroma]
Reaction: 9-cis-10'-apo-beta-carotenal + 2 O2 → (2E,4E,6E)-7-hydroxy-4-methylhepta-2,4,6-trienal + carlactone
Takes place in: plastid stroma
Catalysed by: GSCOC_T00026895001, oxidoreductase activity, acting on single donors with incorporation of molecular oxygen, incorporation of two atoms of oxygen (EC 1.13.11)

(4) carlactone [cytosol]->strigolactone [cytosol]
Reaction: carlactone → strigolactone
Takes place in: cytosol
Catalysed by: GSCOC_T00027061001, oxidoreductase activity, acting on paired donors, with incorporation or reduction of molecular oxygen, NAD(P)H as one donor, and incorporation of one atom of oxygen (EC 1.14.13)

Participating genes (4): GSCOC_T00016128001, GSCOC_T00026895001, GSCOC_T00027061001, GSCOC_T00028846001

Pathway: Strigolactone biosynthesis
Plant Reactome R-CCN-5367729; GO: strigolactone biosynthetic process (GO:1901601)

Parent pathway: Hormone signaling, transport, and metabolism; Strigolactone signaling